# Carbohydrate metabolism > starch metabolism > biosynthesis > plastidial phosphoglucose isomerase

Organism: Eucalyptus grandis
Source: MapMan bin assignment (PLAZA 5.0)

Genes assigned to this bin (1):
- LOC104449168 (glucose-6-phosphate isomerase 1, chloroplastic)

Identifier: 3.2.2.1
Parent bin: Carbohydrate metabolism > starch metabolism > biosynthesis
